Organism: Marinobacter excellens LAMA 842. Proteins placed by automatic annotation (unreviewed entries).

Sub-pathway: 7,8-diaminononanoate from 8-amino-7-oxononanoate (SAM route)
Step 1 of 1: adenosylmethionine--8-amino-7-oxononanoate transaminase (EC 2.6.1.62). Genes: bioA (J122_2603, A0A137S8J5)
  (8S)-8-amino-7-oxononanoate + S-adenosyl-L-methionine = S-adenosyl-4-methylsulfanyl-2-oxobutanoate + (7R,8S)-7,8-diammoniononanoate [RHEA:16861]

Sub-pathway: biotin from 7,8-diaminononanoate
Step 1 of 2: dethiobiotin synthase (EC 6.3.3.3). Genes: bioD (J122_1164, A0A137SF21)
  (7R,8S)-7,8-diammoniononanoate + CO2 + ATP = (4R,5S)-dethiobiotin + ADP + phosphate + 3 H(+) [RHEA:15805]
Step 2 of 2: biotin synthase (EC 2.8.1.6). Genes: bioB (J122_1167, A0A137SF26)
  (4R,5S)-dethiobiotin + (sulfur carrier)-SH + 2 reduced [2Fe-2S]-[ferredoxin] + 2 S-adenosyl-L-methionine = (sulfur carrier)-H + biotin + 2 5'-deoxyadenosine + 2 L-methionine + 2 oxidized [2Fe-2S]-[ferredoxin] [RHEA:22060]

Not placed at a step:
Member: malonyl-[acyl-carrier protein] O-methyltransferase (EC 2.1.1.197). Genes: bioC (J122_1165, A0A137SF13)
  malonyl-[ACP] + S-adenosyl-L-methionine = malonyl-[ACP] methyl ester + S-adenosyl-L-homocysteine [RHEA:17105]
Member: 8-amino-7-oxononanoate synthase (EC 2.3.1.47). Genes: bioF (J122_1166, A0A137SF32)
  6-carboxyhexanoyl-[ACP] + L-alanine + H(+) = (8S)-8-amino-7-oxononanoate + holo-[ACP] + CO2 [RHEA:42288]

Pathway: biotin biosynthesis (cofactor biosynthesis) in Marinobacter excellens LAMA 842.
